Solute transport > primary active transport > VHP PPase family
Oryza sativa Japonica Group, MapMan bin assignment (MapMan store resource 541)

Identifier: 24.1.4
Parent bin: Solute transport > primary active transport
Child terms with annotated genes: Solute transport > primary active transport > VHP PPase family > proton-translocating pyrophosphatase (VHP1) (6); Solute transport > primary active transport > VHP PPase family > proton-translocating pyrophosphatase (VHP2) (1)

Solute transport > primary active transport > VHP PPase family > proton-translocating pyrophosphatase (VHP1) (6):
- LOC4328526 (pyrophosphate-energized vacuolar membrane proton pump)
- LOC4331044 (pyrophosphate-energized vacuolar membrane proton pump)
- LOC4337864 (pyrophosphate-energized vacuolar membrane proton pump 1)
- LOC4341645 (pyrophosphate-energized vacuolar membrane proton pump)
- LOC4326846 (pyrophosphate-energized vacuolar membrane proton pump)
- LOC4340298 (pyrophosphate-energized vacuolar membrane proton pump)

Solute transport > primary active transport > VHP PPase family > proton-translocating pyrophosphatase (VHP2) (1):
LOC4329579
